Glutamate metabolism in Lysinibacillus manganicus DSM 26584
Subsystem of EMBL GEMs Lysinibacillus manganicus DSM 26584, a genome-scale metabolic model of Lysinibacillus manganicus DSM 26584. It holds 5 reactions and 7 genes.
The model file names no subsystems; reactions are grouped by the subsystem or pathway that their identifiers have in BiGG, VMH, KEGG or MetaCyc, so a group may be only a fragment of its pathway.

1. Glutamine synthetase (GLNS), EC 6.3.1.2
   ATP + L-Glutamate + Ammonium → ADP + L-Glutamine + H+ + Phosphate  (cytosol)
   Genes: WP_036183849.1 or WP_036184034.1

2. Glutaminase (GLUN), EC 6.3.5.5
   L-Glutamine + H2O → L-Glutamate + Ammonium  (cytosol)
   Genes: WP_036187296.1

3. Glutamate dehydrogenase  NAD (GLUDxi), EC 1.4.1.4
   L-Glutamate + H2O + NAD+ → 2-Oxoglutarate + H+ + NADH + Ammonium  (cytosol)
   Genes: WP_036186840.1

4. Glutamate dehydrogenase (NADP) (GLUDy), EC 1.4.1.4
   L-Glutamate + H2O + NADP+ ⇌ 2-Oxoglutarate + H+ + NADPH + Ammonium  (cytosol)
   Genes: WP_036183620.1

5. Glutamate synthase (NADPH) (GLUSy), EC 1.4.1.13
   2-Oxoglutarate + L-Glutamine + H+ + NADPH → 2 L-Glutamate + NADP+  (cytosol)
   Genes: WP_036186973.1 and WP_036186975.1

Genes: WP_036183849.1, WP_036184034.1, WP_036186840.1, WP_036183620.1, WP_036187296.1, WP_036186973.1, WP_036186975.1